L-isoleucine biosynthesis in Micrococcus flavus

Class: Amino-acid biosynthesis. Proteins placed by automatic annotation (unreviewed entries).

Sub-pathway: L-isoleucine from 2-oxobutanoate
Step 1 of 4: acetolactate synthase (EC 2.2.1.6). Genes: BJ976_001347 (A0A4Y8X4L2), BJ976_001346 (A0A4Y8X500)
  2 pyruvate + H(+) = (2S)-2-acetolactate + CO2 [RHEA:25249]
Step 2 of 4: ketol-acid reductoisomerase (NADP(+)) (EC 1.1.1.86); ketol-acid reductoisomerase [NAD(P)(+)] (EC 1.1.1.383). Genes: ilvC (BJ976_001345, A0A4Y8X4Y2)
  (2R)-2,3-dihydroxy-3-methylbutanoate + NADP(+) = (2S)-2-acetolactate + NADPH + H(+) [RHEA:22068]
  (2R,3R)-2,3-dihydroxy-3-methylpentanoate + NADP(+) = (S)-2-ethyl-2-hydroxy-3-oxobutanoate + NADPH + H(+) [RHEA:13493]
Step 3 of 4: dihydroxy-acid dehydratase (EC 4.2.1.9). Genes: ilvD (BJ976_001348, A0A4Y8X411)
  (2R,3R)-2,3-dihydroxy-3-methylpentanoate = (S)-3-methyl-2-oxopentanoate + H2O [RHEA:27694]
  (2R)-2,3-dihydroxy-3-methylbutanoate = 3-methyl-2-oxobutanoate + H2O [RHEA:24809]
Step 4 of 4: branched-chain-amino-acid transaminase (EC 2.6.1.42). Genes: BJ976_001340 (A0A7W7L3T8)
  L-isoleucine + 2-oxoglutarate = (S)-3-methyl-2-oxopentanoate + L-glutamate [RHEA:24801]
  L-valine + 2-oxoglutarate = 3-methyl-2-oxobutanoate + L-glutamate [RHEA:24813]
  L-leucine + 2-oxoglutarate = 4-methyl-2-oxopentanoate + L-glutamate [RHEA:18321]
